Tricarboxylic acid cycle in Cellvibrio japonicus Ueda107

Class: Carbohydrate metabolism. Proteins placed by automatic annotation (unreviewed entries).

Sub-pathway: isocitrate from oxaloacetate
Step 1 of 2: citrate synthase (unknown stereospecificity) (EC 2.3.3.16); citrate (Si)-synthase (EC 2.3.3.1). Genes: gltA (CJA_1499, B3PDN9)
  oxaloacetate + acetyl-CoA + H2O = citrate + CoA + H(+) [RHEA:16845]
Step 2 of 2: aconitate hydratase (EC 4.2.1.3); 2-methylisocitrate dehydratase (EC 4.2.1.99). Genes: acnB (CJA_2001, B3PHK1)
  citrate = D-threo-isocitrate [RHEA:10336]
  (2S,3R)-3-hydroxybutane-1,2,3-tricarboxylate = 2-methyl-cis-aconitate + H2O [RHEA:17941]

Sub-pathway: succinate from succinyl-CoA (ligase route)
Step 1 of 1: succinate--CoA ligase (ADP-forming) (EC 6.2.1.5); succinate--CoA ligase (GDP-forming) (EC 6.2.1.4). Genes: sucC (CJA_1508, B3PDP8), sucD (CJA_1510, B3PDP9)
  succinate + ATP + CoA = succinyl-CoA + ADP + phosphate [RHEA:17661]
  GTP + succinate + CoA = succinyl-CoA + GDP + phosphate [RHEA:22120]

Sub-pathway: fumarate from succinate (eukaryal route)
Step 1 of 1: succinate dehydrogenase (EC 1.3.5.1). Genes: sdhA (CJA_1503, B3PDP3)
  a quinone + succinate = fumarate + a quinol [RHEA:40523]

Sub-pathway: (S)-malate from fumarate
Step 1 of 1: fumarate hydratase (EC 4.2.1.2). Genes: fumC (CJA_2300, B3PJU0)
  (S)-malate = fumarate + H2O [RHEA:12460]

Not placed at a step:
Other members. Genes: CJA_1502 (B3PDP2)
